Phosphatidylglycerol biosynthesis in Lanius ludovicianus

Class: Phospholipid metabolism. Proteins placed by automatic annotation (unreviewed entries).

Sub-pathway: phosphatidylglycerol from CDP-diacylglycerol
Step 1 of 2: CDP-diacylglycerol--glycerol-3-phosphate 1-phosphatidyltransferase (EC 2.7.8.5). Genes: Pgs1 (LANLUD_R06317, A0A7K5RRD7)
  a CDP-1,2-diacyl-sn-glycerol + sn-glycerol 3-phosphate = a 1,2-diacyl-sn-glycero-3-phospho-(1'-sn-glycero-3'-phosphate) + CMP + H(+) [RHEA:12593]
